Glycerophospholipid metabolism in Jiella endophytica

Class: Membrane lipid metabolism. Proteins placed by automatic annotation (unreviewed entries).

Member: glycerol-3-phosphate dehydrogenase [NAD(P)(+)] (EC 1.1.1.94); glycerol-3-phosphate dehydrogenase (NAD(+)) (EC 1.1.1.8). Genes: gpsA (E3C22_22540, A0A4Y8R948)
  sn-glycerol 3-phosphate + NAD(+) = dihydroxyacetone phosphate + NADH + H(+) [RHEA:11092]
  sn-glycerol 3-phosphate + NADP(+) = dihydroxyacetone phosphate + NADPH + H(+) [RHEA:11096]
